# Ribosome biogenesis in eukaryotes - Coniophora puteana
KEGG pathway cput03008
Organism: Coniophora puteana (Eukaryotes > Fungi > Basidiomycetes > Agaricomycetes)
Projected from a reference pathway through KEGG orthologs, so not all of it need apply to this organism.
Class: Genetic Information Processing > Translation

Genes
  CONPUDRAFT_81679: hypothetical protein [K03115]
  CONPUDRAFT_80378: hypothetical protein [K03115]
  CONPUDRAFT_114752: Pkinase-domain-containing protein [K03097; EC 2.7.11.1]
  CONPUDRAFT_81212: kinase-like protein [K03097; EC 2.7.11.1]
  CONPUDRAFT_158820: Nrap protein [K14544]
  CONPUDRAFT_87266: hypothetical protein [K14545]
  CONPUDRAFT_165031: NUC189-domain-containing protein [K14546]
  CONPUDRAFT_161258: WD40 repeat-like protein [K14548]
  CONPUDRAFT_158177: WD40 repeat-like protein [K14549]
  CONPUDRAFT_168479: hypothetical protein [K14550]
  CONPUDRAFT_161645: WD40 repeat-like protein [K14552]
  CONPUDRAFT_133672: WD40 repeat-like protein [K14553]
  CONPUDRAFT_49249: WD40 repeat-like protein [K14554]
  CONPUDRAFT_134290: U3 small nucleolar RNA-associated protein [K14555]
  CONPUDRAFT_89816: WD40 repeat-like protein [K14556]
  CONPUDRAFT_101998: hypothetical protein [K14557]
  CONPUDRAFT_167524: WD40 repeat-like protein [K14558]
  CONPUDRAFT_115277: Mpp10 protein [K14559]
  CONPUDRAFT_136710: alpha-L RNA-binding motif-containing protein [K14560]
  CONPUDRAFT_97022: Fibrillarin [K14563; EC 2.1.1.-]
  CONPUDRAFT_104353: Nop-domain-containing protein [K14564]
  CONPUDRAFT_136949: Nop domain-containing protein [K14565]
  CONPUDRAFT_117225: L30e-like protein [K12845]
  CONPUDRAFT_69062: putative rRNA pseudouridine synthase [K11131; EC 5.4.99.-]
  CONPUDRAFT_118064: Gar1-domain-containing protein [K11128]
  CONPUDRAFT_96482: Nop10 family nucleolar RNA-binding protein [K11130]
  CONPUDRAFT_125528: Fcf1-domain-containing protein [K14566]
  CONPUDRAFT_161954: Utp14-domain-containing protein [K14567]
  CONPUDRAFT_92921: ribonuclease III [K03685; EC 3.1.26.3]
  CONPUDRAFT_53859: Nep1-domain-containing protein [K14568; EC 2.1.1.260]
  CONPUDRAFT_124254: DUF663-domain-containing protein [K14569]
  CONPUDRAFT_132794: DUF699-domain-containing protein [K14521; EC 2.3.1.-]
  CONPUDRAFT_97735: 18S rRNA biogenesis protein [K11108]
  CONPUDRAFT_82357: POP1-domain-containing protein [K01164; EC 3.1.26.5]
  CONPUDRAFT_150709: RNase P subunit p29-like protein [K03538; EC 3.1.26.5]
  CONPUDRAFT_156124: PHP domain-like protein [K03539; EC 3.1.26.5]
  CONPUDRAFT_167180: hypothetical protein [K14530; EC 3.1.26.5]
  CONPUDRAFT_136495: hypothetical protein [K14570; EC 3.1.-.-]
  CONPUDRAFT_122677: ribonuclease H-like protein [K14570; EC 3.1.-.-]
  CONPUDRAFT_105759: ribonuclease H-like protein [K13288; EC 3.1.-.-]
  CONPUDRAFT_152397: GTP binding protein 4 [K06943]
  CONPUDRAFT_161809: NGP1NT-domain-containing protein [K14537]
  CONPUDRAFT_62071: P-loop containing nucleoside triphosphate hydrolase protein [K14538]
  CONPUDRAFT_123380: hypothetical protein [K14538]
  CONPUDRAFT_135499: AAA-domain-containing protein [K14571]
  CONPUDRAFT_77984: P-loop containing nucleoside triphosphate hydrolase protein [K14572]
  CONPUDRAFT_147133: hypothetical protein [K14573]
  CONPUDRAFT_44516: kinase-like protein [K14758; EC 2.7.11.1]
  CONPUDRAFT_75619: kinase-like protein [K14758; EC 2.7.11.1]
  CONPUDRAFT_16964: kinase-like protein [K14758; EC 2.7.11.1]
  CONPUDRAFT_79761: GTP-binding nuclear protein [K07936]
  CONPUDRAFT_79695: hypothetical protein [K14290]
  CONPUDRAFT_159961: hypothetical protein [K07562]
  CONPUDRAFT_107999: NMD3-domain-containing protein [K07562]
  CONPUDRAFT_99508: NTF2-like protein [K14284]
  CONPUDRAFT_80650: translation initiation factor 6 [K03264]
  CONPUDRAFT_114529: Shwachman-Bodian-diamond syndrome protein [K14574]
  CONPUDRAFT_124343: P-loop containing nucleoside triphosphate hydrolase protein [K14536; EC 3.6.5.-]
  CONPUDRAFT_95861: P-loop containing nucleoside triphosphate hydrolase protein [K14539; EC 3.6.1.-]
  CONPUDRAFT_154084: AAA-domain-containing protein [K14575]
  CONPUDRAFT_115065: P-loop containing nucleoside triphosphate hydrolase protein [K18532; EC 2.7.4.3]
  CONPUDRAFT_143999: RIO1-domain-containing protein [K07178; EC 2.7.11.1]
  CONPUDRAFT_161358: RIO1-domain-containing protein [K07179; EC 2.7.11.1]
